Pathway: Cobalamin transport and metabolism - Azospirillum humicireducens
KEGG pathway ahu04980
Organism: Azospirillum humicireducens (Prokaryotes > Bacteria > Alphaproteobacteria > Azospirillum)
The steps and any description are KEGG's general ones. This genome's genes are matched to them by orthology.
Class: Organismal Systems > Digestive system

Interactions and regulation (reference wiring, genes placed by orthology)
  A6A40_13935 [MMAB] activates Cob(II)alamin by binding.
  Cobamide coenzyme activates A6A40_28360 [MUT].
  Cobamide coenzyme binds A6A40_01110 [MMAA].
  A6A40_01110 [MMAA] binds A6A40_28360 [MUT].

Genes
  A6A40_13935: cob(I)yrinic acid a,c-diamide adenosyltransferase [K00798; EC 2.5.1.17]
  A6A40_01110: methylmalonyl Co-A mutase-associated GTPase MeaB [K07588; EC 3.6.5.-]
  A6A40_28360: methylmalonyl-CoA mutase [K01847; EC 5.4.99.2]
  metH (A6A40_03125): methionine synthase [K00548; EC 2.1.1.13]
